Organism: Litoreibacter meonggei. Proteins placed by automatic annotation (unreviewed entries).

Sub-pathway: sirohydrochlorin from precorrin-2
Step 1 of 1: precorrin-2 dehydrogenase (EC 1.3.1.76). Genes: BCF46_2515 (A0A497VMX9)
  precorrin-2 + NAD(+) = sirohydrochlorin + NADH + 2 H(+) [RHEA:15613]

Not placed at a step:
Other members. Genes: BCF46_0048 (A0A497WSM6)

Pathway: siroheme biosynthesis (porphyrin-containing compound metabolism) in Litoreibacter meonggei.
